Glutathione biosynthesis in Rhodothalassium salexigens DSM 2132

Class: Sulfur metabolism. Proteins placed by automatic annotation (unreviewed entries).

Sub-pathway: glutathione from L-cysteine and L-glutamate
Step 2 of 2: glutathione synthase (EC 6.3.2.3). Genes: gshB (EV659_103104, A0A4R2PL98)
  gamma-L-glutamyl-L-cysteine + glycine + ATP = glutathione + ADP + phosphate + H(+) [RHEA:13557]
